# Ascorbate and aldarate metabolism - Pieris napi (green-veined white)
KEGG pathway pnap00053
Organism: Pieris napi (green-veined white) (Eukaryotes > Animals > Insects > Lepidoptera)
Genes are placed on KEGG's reference pathway by orthology. The organism may not use every step.
Class: Metabolism > Carbohydrate metabolism

Ascorbate biosynthesis, animals, glucose-1P => ascorbate (module M00129, partly present)
(1) D-Glucose 1-phosphate => UDP-glucose. UTP + D-Glucose 1-phosphate <=> Diphosphate + UDP-glucose (R00289, EC 2.7.7.9). Catalysed by UTP--glucose-1-phosphate uridylyltransferase: UGP (125053774).
(2) UDP-glucose => UDP-glucuronate. UDP-glucose + H2O + 2 NAD+ <=> UDP-glucuronate + 2 NADH + 2 H+ (R00286, EC 1.1.1.22). Catalysed by UDPglucose 6-dehydrogenase: sgl (125058634).
(3) UDP-glucuronate <=> beta-D-Glucuronoside. UDP-glucuronate + ROH <=> UDP + beta-D-Glucuronoside (R01383, EC 2.4.1.17). Catalysed by glucuronosyltransferase: 125049093, 125049132, 125049204, 125049209, UGT47A1 (125052357), 125054123, UGT44A1 (125057277), 125058169.
(4) beta-D-Glucuronoside => D-Glucuronate. H2O + beta-D-Glucuronoside <=> D-Glucuronate + Alcohol (R01478, EC 3.2.1.31). Catalysed by beta-glucuronidase: 125049246.
(5) D-Glucuronate <=> L-Gulonate. L-Gulonate + NADP+ <=> D-Glucuronate + NADPH + H+ (R01481, EC 1.1.1.2). Catalysed by alcohol dehydrogenase (NADP+): 125052377, 125052391.
(6) L-Gulonate <=> L-Gulono-1,4-lactone. Reaction R02933. No gene is listed for this step.
(7) L-Gulono-1,4-lactone => Ascorbate. Reaction R03184 then R00647 or R10053. No gene is listed for this step.

Further reactions
- myo-Inositol => D-Glucuronate. myo-Inositol + Oxygen <=> D-Glucuronate + H2O (R01184, EC 1.13.99.1). Catalysed by inositol oxygenase: 125058746, 125060009.
- UDP-glucuronate => D-Glucuronate. UDP-glucuronate + H2O <=> UDP + D-Glucuronate (R08615, EC 2.4.1.17). Catalysed by glucuronosyltransferase: 125049093, 125049132, 125049204, 125049209, UGT47A1, 125054123, UGT44A1, 125058169.
- D-Glucuronolactone <=> D-Glucarate. D-Glucuronolactone + NAD+ + 2 H2O <=> D-Glucarate + NADH + H+ (R02957, EC 1.2.1.3). Catalysed by aldehyde dehydrogenase (NAD+): 125055455, 125055482, 125055484, 125050089, 125050090; aldehyde dehydrogenase family 7 member A1: Aldh7A1 (125054353).
- 2,5-Dioxopentanoate <=> 2-Oxoglutarate. 2,5-Dioxopentanoate + NADP+ + H2O <=> 2-Oxoglutarate + NADPH + H+ (R00264, EC 1.2.1.3). Catalysed by aldehyde dehydrogenase (NAD+): 125055455, 125055482, 125055484, 125050089, 125050090.
